Organism: Mus musculus (translated from human by orthology)
Evidence: text mining, prediction, high-throughput screens or automatic expansion of pathway diagrams; not curated as such by hand

Text-mined or predicted regulation:
- Transcription factors without a cited paper, each regulates transcription of [this gene product]: Atf7, Gm28047, Hmbox1, Klf6, Smad5, Tfdp1 [ReMap, DoRothEA confidence D]; Ctcf, E2f1, Ets1, Fos, Foxa1, Hnf4a, Runx1, Tfap2c, Znf263 [PAZAR, DoRothEA confidence D]; E2f4 [PAZAR, ReMap, DoRothEA confidence B]; Mnt [JASPAR, ReMap, DoRothEA confidence C]; Stat1 [JASPAR, PAZAR, DoRothEA confidence C]
- Phosphorylation at Ser153 by Pak1 [REACH, Sparser; PMID 18509476]

Target: Net1
Identifier: Q9Z206
Protein name: Neuroepithelial cell-transforming gene 1 protein